Fatty acid biosynthesis - Vibrio cidicii
KEGG pathway vcid00061
Organism: Vibrio cidicii (Prokaryotes > Bacteria > other Gammaproteobacteria > Vibrio)
The steps and any description are KEGG's general ones. This genome's genes are matched to them by orthology.
Only part of this genome's gene assignments is listed here.
Class: Metabolism > Lipid metabolism

## Reactions
* Acetyl-[acyl-carrier protein] + Malonyl-[acyl-carrier protein] => Acetoacetyl-[acp]. Acetyl-[acyl-carrier protein] + Malonyl-[acyl-carrier protein] <=> Acetoacetyl-[acp] + CO2 + Acyl-carrier protein (R04355, EC 2.3.1.179, 2.3.1.41). Catalysed by 3-oxoacyl-[acyl-carrier-protein] synthase I: fabB (ACSEYT_04255); 3-oxoacyl-[acyl-carrier-protein] synthase II: fabF (ACSEYT_04930).
* (3R)-3-Hydroxybutanoyl-[acyl-carrier protein] <=> But-2-enoyl-[acyl-carrier protein]. (3R)-3-Hydroxybutanoyl-[acyl-carrier protein] <=> But-2-enoyl-[acyl-carrier protein] + H2O (R04428, EC 4.2.1.59). Catalysed by 3-hydroxyacyl-[acyl-carrier protein] dehydratase / trans-2-decenoyl-[acyl-carrier protein] isomerase: fabA (ACSEYT_07670).
* Butyryl-[acp] + Malonyl-[acyl-carrier protein] => 3-Oxohexanoyl-[acp]. Butyryl-[acp] + Malonyl-[acyl-carrier protein] <=> 3-Oxohexanoyl-[acp] + CO2 + Acyl-carrier protein (R04952, EC 2.3.1.179, 2.3.1.41). Catalysed by 3-oxoacyl-[acyl-carrier-protein] synthase I: fabB; 3-oxoacyl-[acyl-carrier-protein] synthase II: fabF.
* (3R)-3-Hydroxyhexanoyl-[acyl-carrier protein] <=> trans-Hex-2-enoyl-[acp]. (3R)-3-Hydroxyhexanoyl-[acyl-carrier protein] <=> trans-Hex-2-enoyl-[acp] + H2O (R04954, EC 4.2.1.59). Catalysed by 3-hydroxyacyl-[acyl-carrier protein] dehydratase / trans-2-decenoyl-[acyl-carrier protein] isomerase: fabA.
* Hexanoyl-[acp] + Malonyl-[acyl-carrier protein] => 3-Oxooctanoyl-[acp]. Hexanoyl-[acp] + Malonyl-[acyl-carrier protein] <=> 3-Oxooctanoyl-[acp] + CO2 + Acyl-carrier protein (R04957, EC 2.3.1.179, 2.3.1.41). Catalysed by 3-oxoacyl-[acyl-carrier-protein] synthase I: fabB; 3-oxoacyl-[acyl-carrier-protein] synthase II: fabF.
* (3R)-3-Hydroxyoctanoyl-[acyl-carrier protein] <=> trans-Oct-2-enoyl-[acp]. (3R)-3-Hydroxyoctanoyl-[acyl-carrier protein] <=> trans-Oct-2-enoyl-[acp] + H2O (R04537, EC 4.2.1.59). Catalysed by 3-hydroxyacyl-[acyl-carrier protein] dehydratase / trans-2-decenoyl-[acyl-carrier protein] isomerase: fabA.
* Octanoyl-[acp] + Malonyl-[acyl-carrier protein] => 3-Oxodecanoyl-[acp]. Octanoyl-[acp] + Malonyl-[acyl-carrier protein] <=> 3-Oxodecanoyl-[acp] + CO2 + Acyl-carrier protein (R04960, EC 2.3.1.179, 2.3.1.41). Catalysed by 3-oxoacyl-[acyl-carrier-protein] synthase I: fabB; 3-oxoacyl-[acyl-carrier-protein] synthase II: fabF.
* (3R)-3-Hydroxydecanoyl-[acyl-carrier protein] <=> trans-Dec-2-enoyl-[acp]. (3R)-3-Hydroxydecanoyl-[acyl-carrier protein] <=> trans-Dec-2-enoyl-[acp] + H2O (R04535, EC 4.2.1.59). Catalysed by 3-hydroxyacyl-[acyl-carrier protein] dehydratase / trans-2-decenoyl-[acyl-carrier protein] isomerase: fabA.
* Decanoyl-[acp] + Malonyl-[acyl-carrier protein] => 3-Oxododecanoyl-[acp]. Decanoyl-[acp] + Malonyl-[acyl-carrier protein] <=> 3-Oxododecanoyl-[acp] + CO2 + Acyl-carrier protein (R04963, EC 2.3.1.179, 2.3.1.41). Catalysed by 3-oxoacyl-[acyl-carrier-protein] synthase I: fabB; 3-oxoacyl-[acyl-carrier-protein] synthase II: fabF.
* (3R)-3-Hydroxydodecanoyl-[acyl-carrier protein] <=> trans-Dodec-2-enoyl-[acp]. (3R)-3-Hydroxydodecanoyl-[acyl-carrier protein] <=> trans-Dodec-2-enoyl-[acp] + H2O (R04965, EC 4.2.1.59). Catalysed by 3-hydroxyacyl-[acyl-carrier protein] dehydratase / trans-2-decenoyl-[acyl-carrier protein] isomerase: fabA.
* Dodecanoyl-[acyl-carrier protein] + Malonyl-[acyl-carrier protein] => 3-Oxotetradecanoyl-[acp]. Dodecanoyl-[acyl-carrier protein] + Malonyl-[acyl-carrier protein] <=> 3-Oxotetradecanoyl-[acp] + CO2 + Acyl-carrier protein (R04726, EC 2.3.1.179, 2.3.1.41). Catalysed by 3-oxoacyl-[acyl-carrier-protein] synthase I: fabB; 3-oxoacyl-[acyl-carrier-protein] synthase II: fabF.
* (3R)-3-Hydroxytetradecanoyl-[acyl-carrier protein] <=> trans-Tetradec-2-enoyl-[acp]. (3R)-3-Hydroxytetradecanoyl-[acyl-carrier protein] <=> trans-Tetradec-2-enoyl-[acp] + H2O (R04568, EC 4.2.1.59). Catalysed by 3-hydroxyacyl-[acyl-carrier protein] dehydratase / trans-2-decenoyl-[acyl-carrier protein] isomerase: fabA.
* Tetradecanoyl-[acp] + Malonyl-[acyl-carrier protein] => 3-Oxohexadecanoyl-[acp]. Tetradecanoyl-[acp] + Malonyl-[acyl-carrier protein] <=> 3-Oxohexadecanoyl-[acp] + CO2 + Acyl-carrier protein (R04968, EC 2.3.1.179, 2.3.1.41). Catalysed by 3-oxoacyl-[acyl-carrier-protein] synthase I: fabB; 3-oxoacyl-[acyl-carrier-protein] synthase II: fabF.
* (3R)-3-Hydroxypalmitoyl-[acyl-carrier protein] <=> trans-Hexadec-2-enoyl-[acp]. (3R)-3-Hydroxypalmitoyl-[acyl-carrier protein] <=> trans-Hexadec-2-enoyl-[acp] + H2O (R04544, EC 4.2.1.59). Catalysed by 3-hydroxyacyl-[acyl-carrier protein] dehydratase / trans-2-decenoyl-[acyl-carrier protein] isomerase: fabA.
* Acetyl-CoA <=> Malonyl-CoA. ATP + Acetyl-CoA + HCO3- <=> ADP + Orthophosphate + Malonyl-CoA (R00742, EC 6.4.1.2). Catalysed by acetyl-CoA carboxylase, biotin carboxylase subunit: accC (ACSEYT_13795); acetyl-CoA carboxylase carboxyl transferase subunit beta: accD (ACSEYT_04280); acetyl-CoA carboxylase biotin carboxyl carrier protein: accB (ACSEYT_13790).
* Acyl-[acyl-carrier protein] + Malonyl-[acyl-carrier protein] => 3-Oxoacyl-[acyl-carrier protein]. Acyl-[acyl-carrier protein] + Malonyl-[acyl-carrier protein] <=> 3-Oxoacyl-[acyl-carrier protein] + CO2 + Acyl-carrier protein (R02768, EC 2.3.1.179, 2.3.1.41). Catalysed by 3-oxoacyl-[acyl-carrier-protein] synthase I: fabB; 3-oxoacyl-[acyl-carrier-protein] synthase II: fabF.
* (3R)-3-Hydroxyacyl-[acyl-carrier protein] <=> trans-2,3-Dehydroacyl-[acyl-carrier protein]. (3R)-3-Hydroxyacyl-[acyl-carrier protein] <=> trans-2,3-Dehydroacyl-[acyl-carrier protein] + H2O (R10208, EC 4.2.1.59). Catalysed by 3-hydroxyacyl-[acyl-carrier protein] dehydratase / trans-2-decenoyl-[acyl-carrier protein] isomerase: fabA.
* Hexadecanoyl-[acp] + Malonyl-[acyl-carrier protein] => 3-Oxostearoyl-[acp]. Hexadecanoyl-[acp] + Malonyl-[acyl-carrier protein] <=> 3-Oxostearoyl-[acp] + Acyl-carrier protein + CO2 (R07762, EC 2.3.1.179, 2.3.1.41). Catalysed by 3-oxoacyl-[acyl-carrier-protein] synthase I: fabB; 3-oxoacyl-[acyl-carrier-protein] synthase II: fabF.
* trans-Dec-2-enoyl-[acp] <=> cis-Dec-3-enoyl-[acp] (R07639, EC 5.3.3.14). Catalysed by 3-hydroxyacyl-[acyl-carrier protein] dehydratase / trans-2-decenoyl-[acyl-carrier protein] isomerase: fabA.
